Organism: Gossypium hirsutum
Source: MapMan bin assignment (PLAZA 5.0)

Genes assigned to this bin (2):
- Gohir.A03G182700
- Gohir.D02G204300

MapMan bin: Protein biosynthesis > organelle machinery > mitochondrial ribosome > large ribosomal subunit proteome > component mtRPL1
Identifier: 17.7.1.1.1
Parent bin: Protein biosynthesis > organelle machinery > mitochondrial ribosome > large ribosomal subunit proteome
